EMBL GEMs Mycobacterium triplex DSM 44626: Citric Acid Cycle
Organism: Mycobacterium triplex DSM 44626
13 reactions and 20 genes.
The model file names no subsystems; reactions are grouped by the subsystem or pathway that their identifiers have in BiGG, VMH, KEGG or MetaCyc, so a group may be only a fragment of its pathway.

1. Oxoglutarate dehydrogenase (dihydrolipoamide S-succinyltransferase) (AKGDb), EC 2.3.1.61
   CoA + S Succinyldihydrolipoamide -> Succinyl-CoA + Dihydrolipoamide  (cytosol)
   Genes: WP_036469884.1

2. Succinyl-CoA synthetase (ADP-forming) (SUCOAS), EC 6.2.1.5
   ATP + CoA + Succinate <-> ADP + Phosphate + Succinyl-CoA  (cytosol)
   Genes: WP_036471351.1 and WP_036471352.1

3. Fumarate reductase (FRD3), EC 1.3.99.1
   2-Demethylmenaquinol 8 + Fumarate -> 2-Demethylmenaquinone 8 + Succinate  (cytosol)
   Genes: (WP_036466171.1 and WP_036467112.1 and WP_036467114.1 and WP_084163586.1) or (WP_036466172.1 and WP_036467112.1 and WP_036467114.1 and WP_084163586.1) or (WP_036467110.1 and WP_036467112.1 and WP_036467114.1 and WP_084163586.1)

4. Fumarase (FUM), EC 4.2.1.2
   Fumarate + H2O <-> L-Malate  (cytosol)
   Genes: WP_036471187.1

5. Malate dehydrogenase (MDH), EC 1.1.1.37
   L-Malate + NAD+ <-> H+ + NADH + Oxaloacetate  (cytosol)
   Genes: WP_036470817.1

6. Citrate synthase (CS), EC 2.3.3.3
   Acetyl-CoA + H2O + Oxaloacetate -> Citrate + CoA + H+  (cytosol)
   Genes: WP_036471152.1 or WP_036471418.1 or WP_036471419.1

7. Aconitase (ACONT), EC 4.2.1.3
   Citrate <-> Isocitrate  (cytosol)
   Genes: WP_036472365.1

8. Isocitrate dehydrogenase (NADP) (ICDHyr), EC 1.1.1.42
   Isocitrate + NADP+ <-> 2-Oxoglutarate + CO2 + NADPH  (cytosol)
   Genes: WP_036467071.1 or WP_036467074.1

9. 2 oxoglutarate decarboxylase (OXGDC), EC 4.1.1.71
   2-Oxoglutarate + H+ -> CO2 + Succinic semialdehyde  (cytosol)
   Genes: WP_084163486.1

10. Malate dehydrogenase (ubiquinone 8 as acceptor) (MDH2)
   L-Malate + Ubiquinone-8 -> Oxaloacetate + Ubiquinol-8  (cytosol)
   Genes: WP_036468103.1

11. Malate dehydrogenase (menaquinone 8 as acceptor) (MDH3)
   L-Malate + Menaquinone 8 -> Menaquinol 8 + Oxaloacetate  (cytosol)
   Genes: WP_036468103.1

12. Fumarate reductase (FRD2)
   Fumarate + Menaquinol 8 -> Menaquinone 8 + Succinate  (cytosol)
   Genes: (WP_036466171.1 and WP_036467112.1 and WP_036467114.1 and WP_084163586.1) or (WP_036466172.1 and WP_036467112.1 and WP_036467114.1 and WP_084163586.1) or (WP_036467110.1 and WP_036467112.1 and WP_036467114.1 and WP_084163586.1)

13. Succinate dehydrogenase (SUCD1), EC 1.3.5.1
   FADH2 + Fumarate -> FAD + Succinate  (cytosol)
   Genes: WP_036467054.1 or (WP_036466171.1 and WP_036467112.1 and WP_036467114.1 and WP_084163586.1) or (WP_036466172.1 and WP_036467112.1 and WP_036467114.1 and WP_084163586.1) or (WP_036467110.1 and WP_036467112.1 and WP_036467114.1 and WP_084163586.1)

Genes: WP_036472365.1, WP_036469884.1, WP_036471152.1, WP_036471418.1, WP_036471419.1, WP_036466171.1, WP_036467112.1, WP_036467114.1, WP_084163586.1, WP_036466172.1, WP_036467110.1, WP_036471187.1, WP_036467071.1, WP_036467074.1, WP_036470817.1, WP_036468103.1, WP_084163486.1, WP_036467054.1, WP_036471351.1, WP_036471352.1